Organism: Lotus japonicus
Source: MapMan bin assignment (MapMan store resource 543)

Genes assigned to this bin (1):
- lotjagi3g1v0112900

MapMan bin: RNA processing > RNA modification > snRNA maturation > DSP snRNA processing complex > component DSP4
Identifier: 16.2.3.1.4
Parent bin: RNA processing > RNA modification > snRNA maturation > DSP snRNA processing complex
